GDP-mannose biosynthesis

Organism: Prunus avium
Source: SweetcherryCyc enzyme list, placed on PMN pathways by enzyme name (computationally predicted pathway/genome database)

Identifier: PWY-5659
Pathway class: GDP-sugar Biosynthesis
Linked pathways: GDP-α-D-mannose -> GDP-L-fucose biosynthesis I (from GDP-D-mannose)
Evidence in the reference record: experimental

Summary (from the reference record of this pathway):
General Information: Most of the carbon fixed by higher plants is used in the the synthesis of the cell wall. In addition, smaller amounts are also incorporated into a variety of glycosylated molecules, such as glycoproteins, proteoglycans and glycolipids. The enzymes involved in the synthesis of these molecules are known as glycosyltransferases, which utilize nucleoside 5'-diphospho-sugars (also known as or NTP-sugars, sugar nucleotides or nucleotide sugars) as donor substrates. Two of the major points of synthesis of NTP-sugars are the synthesis of UDP-D-glucose and GDP-α-D-mannose, from which most other NTP-sugars are derived. GDP-α-D-mannose is synthesized from α-D-mannose 1-phosphate and GTP by a GDP-mannose pyrophosphorylase. GDP-mannose is a precursor for a number of other GDP-sugars including GDP-L-fucose and GDP-β-L-galactose, the latter being involved in ascorbic acid (vitamin C) biosynthesis (see L-ascorbate biosynthesis I (L-galactose pathway)). Furthermore, GDP-mannose is important for the addition of mannose residues to cell wall molecules [PMID 11226227], as well as a precursor of GDP-fucose (see GDP-L-fucose biosynthesis I (from GDP-D-mannose)), which is used to add fucose residues [PMID 10373113, 11226227].

Reactions in order:
1. α-D-glucose 6-phosphate <=> β-D-fructofuranose 6-phosphate (EC 5.3.1.9; PGLUCISOM-RXN)
   enzyme: glucose-6-phosphate isomerase, encoded by PAV_SC0000078.1_G020.1.MK, PAV_SC0001196.1_G060.1.BR, PAV_SC0001275.1_G700.1.BR, PAV_SC0000257.1_G920.1.MK, PAV_SC0000009.1_G170.1.BR, PAV_SC0000624.1_G1830.1.BR
2. β-D-fructofuranose 6-phosphate <=> D-mannopyranose 6-phosphate (EC 5.3.1.8; MANNPISOM-RXN)
   enzyme: mannose-6-phosphate isomerase, encoded by PAV_SC0001051.1_G260.1.MK, PAV_SC0001488.1_G210.1.MK
3. D-mannopyranose 6-phosphate => α-D-mannose 1-phosphate (EC 5.4.2.8; PHOSMANMUT-RXN)
   enzyme: phosphomannomutase, encoded by PAV_SC0000675.1_G390.1.MK, PAV_SC0000084.1_G410.1.MK, PAV_SC0000863.1_G140.1.MK, PAV_SC0000221.1_G250.1.MK
4. H+ + α-D-mannose 1-phosphate + GTP => GDP-α-D-mannose + diphosphate (EC 2.7.7.13; 2.7.7.13-RXN)
   enzyme: mannose-1-phosphate guanylyltransferase, encoded by PAV_SC0001309.1_G230.1.MK, PAV_SC0000554.1_G310.1.MK, PAV_SC0000009.1_G1250.1.MK

Genes (15): PAV_SC0000078.1_G020.1.MK, PAV_SC0001196.1_G060.1.BR, PAV_SC0001275.1_G700.1.BR, PGI1, PAV_SC0000009.1_G170.1.BR, PAV_SC0000624.1_G1830.1.BR, PAV_SC0001051.1_G260.1.MK, PAV_SC0001488.1_G210.1.MK, PMM, PAV_SC0000084.1_G410.1.MK, PAV_SC0000863.1_G140.1.MK, PAV_SC0000221.1_G250.1.MK, PAV_SC0001309.1_G230.1.MK, CYT1, PAV_SC0000009.1_G1250.1.MK
